Sphingomonas aerolata 22L1PE-1
==============================

Carbohydrate-active enzymes of this genome, by CAZy family (locus or protein name [GenBank protein]).
Taxonomy ID: 185951
Lineage: cellular organisms; Bacteria; Pseudomonadati; Pseudomonadota; Alphaproteobacteria; Sphingomonadales; Sphingomonadaceae; Sphingomonas
Glycoside Hydrolases (GH) in 95 proteins; GlycosylTransferases (GT) in 52 proteins; Carbohydrate Esterases (CE) in 4 proteins; Carbohydrate-Binding Modules (CBM) in 8 proteins

GH2
  QTN93_19145 [XGA97826.1]
  QTN93_01960 (GalA) [XGA98232.1]
  QTN93_04645 [XGA98694.1]
GH2+CBM57
  QTN93_19015 [XGA97800.1]
GH3
  QTN93_03830 [XGA99567.1]
  QTN93_04650 [XGA98695.1]
  QTN93_00795 [XGA98030.1]
  QTN93_01510 [XGA98154.1]
  QTN93_19140 [XGA97825.1]
  QTN93_01545 [XGA98160.1]
  QTN93_05575 [XGA98859.1]
  QTN93_03945 [XGA98572.1]
  QTN93_17725 [XGA97591.1]
  QTN93_01550 [XGA99531.1]
  QTN93_05370 [XGA99584.1]
GH5
  QTN93_02305 [XGA98293.1]
  QTN93_03455 [XGA98488.1]
  QTN93_10005 [XGA99657.1]
  QTN93_19190 [XGA97834.1]
  QTN93_06295 (fragment) [XGA98980.1]
GH9
  QTN93_09000 [XGA99422.1]
GH10
  QTN93_08965 [XGA99417.1]
GH13
  QTN93_03675 (TreY) [XGA98529.1]
  QTN93_03700 (fragment) [XGA98532.1]
  QTN93_03685 (fragment) [XGA98530.1]
  QTN93_04210 [XGA98621.1]
  QTN93_04205 [XGA98620.1]
  QTN93_00360 (fragment) [XGA97949.1]
  QTN93_03690 (fragment) [XGA99564.1]
GH15
  QTN93_16440 [XGA97370.1]
  QTN93_03880 [XGA98560.1]
GH16
  QTN93_03930 [XGA98569.1]
GH18+CE4+GT2
  QTN93_04880 [XGA98734.1]
GH20
  QTN93_19120 (fragment) [XGA97821.1]
GH23
  QTN93_07805 [XGA99223.1]
  QTN93_13600 [XGA96874.1]
  QTN93_02735 [XGA99551.1]
GH24
  QTN93_00620 [XGA98000.1]
GH25
  QTN93_06545 [XGA99020.1]
GH27+CBM51
  QTN93_14685 [XGA97061.1]
GH29
  QTN93_08085 (fragment) [XGA99271.1]
  QTN93_08080 (fragment) [XGA99619.1]
  QTN93_01945 [XGA99538.1]
  QTN93_00150 (fragment) [XGA99516.1]
  QTN93_19115 [XGA97820.1]
GH31
  QTN93_01950 [XGA98230.1]
  QTN93_05375 [XGA98823.1]
GH32
  QTN93_01630 [XGA98176.1]
  QTN93_01620 [XGA98174.1]
GH33
  QTN93_09120 [XGA99436.1]
GH35
  QTN93_01965 [XGA98233.1]
  QTN93_05380 [XGA98824.1]
GH37
  QTN93_02040 (TreF) [XGA98247.1]
GH39
  QTN93_13195 [XGA96800.1]
  QTN93_08090 [XGA99272.1]
  QTN93_13095 [XGA96782.1]
  QTN93_09510 [XGA99503.1]
GH42
  QTN93_08075 [XGA99270.1]
GH43
  QTN93_12965 [XGA96759.1]
  QTN93_00200 [XGA97923.1]
GH43+CBM91
  QTN93_02445 [XGA98317.1]
  QTN93_14680 [XGA97060.1]
GH43+CBMnc
  QTN93_14665 [XGA97057.1]
GH51
  QTN93_14670 [XGA97058.1]
GH67
  QTN93_03835 [XGA98551.1]
GH74
  QTN93_05390 (fragment) [XGA98826.1]
  QTN93_05385 (fragment) [XGA98825.1]
GH84
  QTN93_13805 (fragment) [XGA99706.1]
  QTN93_13810 (fragment) [XGA96910.1]
GH92
  QTN93_02295 (fragment) [XGA98291.1]
  QTN93_02300 (fragment) [XGA98292.1]
  QTN93_00205 [XGA99517.1]
  QTN93_00330 [XGA97944.1]
  QTN93_00190 [XGA97921.1]
  QTN93_00215 [XGA97924.1]
  QTN93_19175 [XGA97831.1]
  QTN93_04660 [XGA98697.1]
GH95
  QTN93_00155 [XGA97914.1]
GH97
  QTN93_13385 (fragment) [XGA96834.1]
  QTN93_04215 [XGA98622.1]
GH102
  QTN93_06040 [XGA99594.1]
GH103
  QTN93_03075 [XGA98424.1]
GH125
  QTN93_00210 [XGA99518.1]
  QTN93_04655 [XGA98696.1]
  QTN93_19180 [XGA97832.1]
GH130
  QTN93_04465 [XGA99574.1]
  QTN93_06480 [XGA99009.1]
  QTN93_14355 [XGA97002.1]
GH144
  QTN93_15405 [XGA97190.1]
GH146
  QTN93_08905 [XGA99406.1]
GH166
  QTN93_02125 [XGA98261.1]
GH186
  QTN93_13795 [XGA96908.1]
GH188
  QTN93_05190 [XGA99582.1]
GT1
  QTN93_10370 [XGA96324.1]
GT2
  QTN93_06880 [XGA99081.1]
  QTN93_04430 [XGA98660.1]
  QTN93_04410 [XGA98656.1]
  QTN93_18025 [XGA97640.1]
  QTN93_11195 [XGA96462.1]
  QTN93_13800 (MdoH) [XGA96909.1]
  QTN93_10465 (fragment) [XGA99661.1]
  QTN93_06895 [XGA99084.1]
  QTN93_17435 [XGA97541.1]
  QTN93_10440 [XGA96338.1]
  QTN93_14605 [XGA97047.1]
  QTN93_02665 [XGA98359.1]
GT4
  QTN93_10745 [XGA96391.1]
  QTN93_06470 [XGA99007.1]
  QTN93_13100 [XGA99700.1]
  QTN93_04400 (fragment) [XGA98654.1]
  QTN93_06905 (fragment) [XGA99086.1]
  QTN93_02080 (PelF) (fragment) [XGA99541.1]
  QTN93_14360 [XGA97003.1]
  QTN93_16775 [XGA97426.1]
  QTN93_04060 [XGA98592.1]
  QTN93_10760 [XGA96394.1]
  QTN93_13145 [XGA96790.1]
  QTN93_07465 [XGA99168.1]
  QTN93_04405 (fragment) [XGA98655.1]
  QTN93_15360 [XGA97183.1]
  QTN93_13040 (fragment) [XGA96772.1]
  QTN93_06300 [XGA98981.1]
  QTN93_06890 [XGA99083.1]
  QTN93_13055 [XGA96774.1]
  QTN93_10065 [XGA96270.1]
  QTN93_09465 (fragment) [XGA99494.1]
GT5
  QTN93_09705 (GlgA) [XGA96210.1]
GT20
  QTN93_16435 [XGA97369.1]
GT26
  QTN93_10025 [XGA96262.1]
GT28
  QTN93_17655 (MurG) [XGA97578.1]
GT32
  QTN93_13075 [XGA96778.1]
GT35
  QTN93_09690 [XGA96207.1]
GT51
  QTN93_13765 [XGA96903.1]
  QTN93_16960 [XGA97457.1]
  QTN93_18415 (MtgA) [XGA97695.1]
GT70
  QTN93_10060 [XGA96269.1]
GT94
  QTN93_10040 [XGA96265.1]
GT119
  QTN93_19235 (RodA) [XGA97842.1]
  QTN93_17650 [XGA99748.1]
GT121
  QTN93_04070 [XGA98594.1]
GTnc
  QTN93_10475 [XGA96344.1]
  QTN93_12370 [XGA96663.1]
  QTN93_06900 [XGA99085.1]
  QTN93_13050 [XGA99699.1]
CE9
  QTN93_04615 (NagA) [XGA98691.1]
CE20
  QTN93_14700 (fragment) [XGA97063.1]
  QTN93_14695 (fragment) [XGA97062.1]
CBM48+GH13
  QTN93_03710 (fragment) [XGA98534.1]
  QTN93_09695 (GlgB) [XGA96208.1]
CBM50+CBM50
  QTN93_00700 [XGA98013.1]